# Lysine biosynthesis - Acinetobacter chenhuanii
KEGG pathway achu00300
Organism: Acinetobacter chenhuanii (Prokaryotes > Bacteria > other Gammaproteobacteria > Acinetobacter)
Projected from a reference pathway through KEGG orthologs, so not all of it need apply to this organism.
Only part of this genome's gene assignments is listed here.
Class: Metabolism > Amino acid metabolism

Lysine biosynthesis, succinyl-DAP pathway, aspartate => lysine (module M00016, complete in this genome)
1) L-Aspartate => 4-Phospho-L-aspartate. ATP + L-Aspartate <=> ADP + 4-Phospho-L-aspartate (R00480, EC 2.7.2.4). Catalysed by aspartate kinase: ABLB96_08350.
2) 4-Phospho-L-aspartate => L-Aspartate 4-semialdehyde. L-Aspartate 4-semialdehyde + Orthophosphate + NADP+ <=> 4-Phospho-L-aspartate + NADPH + H+ (R02291, EC 1.2.1.11). Catalysed by aspartate-semialdehyde dehydrogenase: asd (ABLB96_04855).
3) L-Aspartate 4-semialdehyde => (2S,4S)-4-Hydroxy-2,3,4,5-tetrahydrodipicolinate. Reaction R10147.
4) (2S,4S)-4-Hydroxy-2,3,4,5-tetrahydrodipicolinate => 2,3,4,5-Tetrahydrodipicolinate. 2,3,4,5-Tetrahydrodipicolinate + NAD+ + H2O <=> (2S,4S)-4-Hydroxy-2,3,4,5-tetrahydrodipicolinate + NADH + H+ (R04198, EC 1.17.1.8). Catalysed by 4-hydroxy-tetrahydrodipicolinate reductase: dapB (ABLB96_02435). Alternatively: 2,3,4,5-Tetrahydrodipicolinate + NADP+ + H2O <=> (2S,4S)-4-Hydroxy-2,3,4,5-tetrahydrodipicolinate + NADPH + H+ (R04199, EC 1.17.1.8). Catalysed by 4-hydroxy-tetrahydrodipicolinate reductase: dapB.
5) 2,3,4,5-Tetrahydrodipicolinate => N-Succinyl-2-L-amino-6-oxoheptanedioate. Succinyl-CoA + 2,3,4,5-Tetrahydrodipicolinate + H2O <=> CoA + N-Succinyl-2-L-amino-6-oxoheptanedioate (R04365, EC 2.3.1.117). Catalysed by 2,3,4,5-tetrahydropyridine-2,6-dicarboxylate N-succinyltransferase: dapD (ABLB96_16155).
6) N-Succinyl-2-L-amino-6-oxoheptanedioate <=> N-Succinyl-LL-2,6-diaminoheptanedioate. Reaction R04475.
7) N-Succinyl-LL-2,6-diaminoheptanedioate => LL-2,6-Diaminoheptanedioate. N-Succinyl-LL-2,6-diaminoheptanedioate + H2O <=> Succinate + LL-2,6-Diaminoheptanedioate (R02734, EC 3.5.1.18). Catalysed by succinyl-diaminopimelate desuccinylase: dapE (ABLB96_17665).
8) LL-2,6-Diaminoheptanedioate <=> meso-2,6-Diaminoheptanedioate (R02735, EC 5.1.1.7). Catalysed by diaminopimelate epimerase: dapF (ABLB96_16490).
9) meso-2,6-Diaminoheptanedioate => L-Lysine. Reaction R00451.

Further reactions
  meso-2,6-Diaminoheptanedioate => UDP-N-acetylmuramoyl-L-alanyl-gamma-D-glutamyl-meso-2,6-diaminopimelate. ATP + UDP-N-acetylmuramoyl-L-alanyl-D-glutamate + meso-2,6-Diaminoheptanedioate <=> ADP + Orthophosphate + UDP-N-acetylmuramoyl-L-alanyl-gamma-D-glutamyl-meso-2,6-diaminopimelate (R02788, EC 6.3.2.13). Catalysed by UDP-N-acetylmuramoyl-L-alanyl-D-glutamate--2,6-diaminopimelate ligase: ABLB96_01150.
  UDP-N-acetylmuramoyl-L-alanyl-gamma-D-glutamyl-meso-2,6-diaminopimelate => UDP-N-acetylmuramoyl-L-alanyl-D-glutamyl-6-carboxy-L-lysyl-D-alanyl-D-alanine. ATP + UDP-N-acetylmuramoyl-L-alanyl-gamma-D-glutamyl-meso-2,6-diaminopimelate + D-Alanyl-D-alanine <=> ADP + Orthophosphate + UDP-N-acetylmuramoyl-L-alanyl-D-glutamyl-6-carboxy-L-lysyl-D-alanyl-D-alanine (R04617, EC 6.3.2.10). Catalysed by UDP-N-acetylmuramoyl-tripeptide--D-alanyl-D-alanine ligase: murF (ABLB96_01145).

Modules complete in this genome
  Lysine biosynthesis, succinyl-DAP pathway, aspartate => lysine (M00016)
